Organism: Methanococcus voltae A3. Proteins placed by automatic annotation (unreviewed entries).

Sub-pathway: L-serine from 3-phospho-D-glycerate
Step 1 of 3: phosphoglycerate dehydrogenase (EC 1.1.1.95). Genes: Mvol_1155 (D7DUK2)
  (2R)-3-phosphoglycerate + NAD(+) = 3-phosphooxypyruvate + NADH + H(+) [RHEA:12641]

Not placed at a step:
Other members. Genes: Mvol_0837 (D7DTN6)

Pathway: L-serine biosynthesis (amino-acid biosynthesis) in Methanococcus voltae A3.
